Organism: Agrilutibacter terrestris. Proteins placed by automatic annotation (unreviewed entries).

Sub-pathway: CDP-diacylglycerol from sn-glycerol 3-phosphate
Step 1 of 3: glycerol-3-phosphate 1-O-acyltransferase (EC 2.3.1.15). Genes: plsB (H8B22_07900, A0A7H0FTU7)
  sn-glycerol 3-phosphate + an acyl-CoA = a 1-acyl-sn-glycero-3-phosphate + CoA [RHEA:15325]
Step 3 of 3: phosphatidate cytidylyltransferase (EC 2.7.7.41). Genes: H8B22_12285 (A0A7H0FW41)
  a 1,2-diacyl-sn-glycero-3-phosphate + CTP + H(+) = a CDP-1,2-diacyl-sn-glycerol + diphosphate [RHEA:16229]

Pathway: CDP-diacylglycerol biosynthesis (phospholipid metabolism) in Agrilutibacter terrestris.
